Organism: Caldanaerovirga acetigignens. Proteins placed by automatic annotation (unreviewed entries).

Sub-pathway: phenylpyruvate from prephenate
Step 1 of 1: prephenate dehydratase (EC 4.2.1.51). Genes: pheA (SAMN05660826_00447, A0A1M7GSB9)
  prephenate + H(+) = 3-phenylpyruvate + CO2 + H2O [RHEA:21648]

Pathway: L-phenylalanine biosynthesis (amino-acid biosynthesis) in Caldanaerovirga acetigignens.
